A KEGG organism pathway
Organism: Comamonas sediminis (Prokaryotes > Bacteria > Betaproteobacteria > Comamonas)
Derived from the reference map by orthology, which does not show that the pathway is active here.

[Reaction sequence 1]
1) 3-Phospho-D-glycerate => 3-Phosphonooxypyruvate. 3-Phospho-D-glycerate + NAD+ <=> 3-Phosphonooxypyruvate + NADH + H+ (R01513, EC 1.1.1.95). Catalysed by D-3-phosphoglycerate dehydrogenase / 2-oxoglutarate reductase: ACQYWY_03135, ACQYWY_06480, serA (ACQYWY_14570).
2) 3-Phosphonooxypyruvate => O-Phospho-L-serine. O-Phospho-L-serine + 2-Oxoglutarate <=> 3-Phosphonooxypyruvate + L-Glutamate (R04173, EC 2.6.1.52). Catalysed by phosphoserine aminotransferase: serC (ACQYWY_07100).
3) O-Phospho-L-serine => L-Serine. O-Phospho-L-serine + H2O <=> L-Serine + Orthophosphate (R00582, EC 3.1.3.3). Catalysed by phosphoserine phosphatase: serB (ACQYWY_23160).

[Reaction sequence 2 (genes listed for only part of it)]
1) Glycine => L-Serine. 5,10-Methylenetetrahydrofolate + Glycine + H2O <=> Tetrahydrofolate + L-Serine (R00945, EC 2.1.2.1). Catalysed by glycine hydroxymethyltransferase: glyA (ACQYWY_05940).
2) L-Serine => Hydroxypyruvate. Reaction R00588. No gene is listed for this step.
3) Hydroxypyruvate => D-Glycerate. Reaction R01388. No gene is listed for this step.
4) D-Glycerate => 2-Phospho-D-glycerate. D-Glycerate + ATP <=> 2-Phospho-D-glycerate + ADP (R08572, EC 2.7.1.165). Catalysed by glycerate 2-kinase: ACQYWY_03005, ACQYWY_19565.
5) 2-Phospho-D-glycerate <=> Phosphoenolpyruvate. 2-Phospho-D-glycerate <=> Phosphoenolpyruvate + H2O (R00658, EC 4.2.1.11). Catalysed by enolase 1/2/3: eno (ACQYWY_02635).
6) Phosphoenolpyruvate => Oxaloacetate. Orthophosphate + Oxaloacetate <=> H2O + Phosphoenolpyruvate + CO2 (R00345, EC 4.1.1.31). Catalysed by phosphoenolpyruvate carboxylase: ppc (ACQYWY_07840).
7) Oxaloacetate => (S)-Malate. (S)-Malate + NAD+ <=> Oxaloacetate + NADH + H+ (R00342, EC 1.1.1.37). Catalysed by malate dehydrogenase: ACQYWY_22945.
8) (S)-Malate => L-Malyl-CoA. Reaction R01256. No gene is listed for this step.
9) L-Malyl-CoA => Glyoxylate. Reaction R00473. No gene is listed for this step.
10) Glyoxylate => Glycine. Reaction R00588. No gene is listed for this step.

[Reaction sequence 3 (genes listed for only part of it)]
1) Formaldehyde => Glycerone. Reaction R01440. No gene is listed for this step.
2) Glycerone => Glycerone phosphate. Reaction R01011. No gene is listed for this step.
3) Glycerone phosphate <=> D-Fructose 1,6-bisphosphate. D-Fructose 1,6-bisphosphate <=> Glycerone phosphate + D-Glyceraldehyde 3-phosphate (R01068, EC 4.1.2.13). Catalysed by fructose-bisphosphate aldolase, class II: fba (ACQYWY_17565).
4) D-Fructose 1,6-bisphosphate => D-Fructose 6-phosphate. D-Fructose 1,6-bisphosphate + H2O <=> D-Fructose 6-phosphate + Orthophosphate (R00762, EC 3.1.3.11). Catalysed by fructose-1,6-bisphosphatase I: ACQYWY_02125.

[Further reactions]
* Acetate <=> Acetyl-CoA. ATP + Acetate + CoA <=> AMP + Diphosphate + Acetyl-CoA (R00235, EC 6.2.1.1). Catalysed by acetyl-CoA synthetase: acs (ACQYWY_22360).
* (2R)-3-Sulfolactate => 3-Sulfopyruvate. (2R)-3-Sulfolactate + NAD+ <=> 3-Sulfopyruvate + NADH + H+ (R07136, EC 1.1.1.37). Catalysed by malate dehydrogenase: ACQYWY_22945.
* L-Serine => 5,10-Methylenetetrahydromethanopterin. L-Serine + 5,6,7,8-Tetrahydromethanopterin <=> 5,10-Methylenetetrahydromethanopterin + Glycine + H2O (R09099, EC 2.1.2.1). Catalysed by glycine hydroxymethyltransferase: glyA.
* 2-Phospho-D-glycerate <=> 3-Phospho-D-glycerate (R01518, EC 5.4.2.11). Catalysed by 2,3-bisphosphoglycerate-dependent phosphoglycerate mutase: gpmA (ACQYWY_20765); 2,3-bisphosphoglycerate-dependent phosphoglycerate mutase: ACQYWY_18375.
* Formate => CO2. Formate + NAD+ <=> H+ + CO2 + NADH (R00519, EC 1.17.1.9). Catalysed by formate dehydrogenase major subunit: fdnG (ACQYWY_19930); formate dehydrogenase iron-sulfur subunit: fdxH (ACQYWY_19925); formate dehydrogenase subunit gamma: ACQYWY_19920.
* Pyruvate => Phosphoenolpyruvate. ATP + Pyruvate + H2O <=> AMP + Phosphoenolpyruvate + Orthophosphate (R00199, EC 2.7.9.2). Catalysed by pyruvate, water dikinase: ppsA (ACQYWY_05620).
* S-(Hydroxymethyl)glutathione => S-Formylglutathione. S-(Hydroxymethyl)glutathione + NAD+ <=> S-Formylglutathione + NADH + H+ (R06983, EC 1.1.1.284). Catalysed by S-(hydroxymethyl)glutathione dehydrogenase / alcohol dehydrogenase: ACQYWY_11505.
* S-Formylglutathione => Formate. S-Formylglutathione + H2O <=> Formate + Glutathione (R00527, EC 3.1.2.12). Catalysed by S-formylglutathione hydrolase: fghA (ACQYWY_11495).

Name of this pathway: Methane metabolism - Comamonas sediminis
KEGG pathway csen00680
Class: Metabolism > Energy metabolism

[Modules complete in this genome]
* Serine biosynthesis, glycerate-3P => serine (M00020)
